# Glycerolipid metabolism - Vairimorpha necatrix
KEGG pathway vnx00561
Organism: Vairimorpha necatrix (Eukaryotes > Fungi > Fungi incertae sedis > Microsporidia)
Derived from the reference map by orthology, which does not show that the pathway is active here.
Only part of this genome's gene assignments is listed here.
Class: Metabolism > Lipid metabolism

[Reactions]
  1-Acyl-sn-glycerol 3-phosphate => Phosphatidate. Phosphatidate + CoA <=> 1-Acyl-sn-glycerol 3-phosphate + Acyl-CoA (R02241, EC 2.3.1.51). Catalysed by lysocardiolipin and lysophospholipid acyltransferase: VNE69_07155, VNE69_10105, VNE69_11130; lysophospholipid acyltransferase: VNE69_03021.
